MapMan bin: Protein homeostasis > ubiquitin-proteasome system > ubiquitin-fold protein conjugation > Cullin-based ubiquitylation complexes > CUL3-BTB E3 ubiquitin ligase complexes > BTB/POZ substrate adaptor activities > substrate adaptor (NCL/NCH)
Species: Aegilops tauschii
Database: MapMan bin assignment (PLAZA 5.0)
Identifier: 19.2.2.8.2.2.9
Parent bin: Protein homeostasis > ubiquitin-proteasome system > ubiquitin-fold protein conjugation > Cullin-based ubiquitylation complexes > CUL3-BTB E3 ubiquitin ligase complexes > BTB/POZ substrate adaptor activities

Genes assigned to this bin (1):
- AET4Gv20635800
